Organism: Pannonibacter indicus. Proteins placed by automatic annotation (unreviewed entries).

Sub-pathway: L-leucine from 3-methyl-2-oxobutanoate
Step 1 of 4: 2-isopropylmalate synthase (EC 2.3.3.13). Genes: leuA (Ga0061067_101166, A0A0K6HM58)
  3-methyl-2-oxobutanoate + acetyl-CoA + H2O = (2S)-2-isopropylmalate + CoA + H(+) [RHEA:21524]
Step 2 of 4: 3-isopropylmalate dehydratase (EC 4.2.1.33). Genes: leuC (Ga0061067_102474, A0A0K6HS67), leuD (Ga0061067_102551, A0A0K6HSL3)
  (2R,3S)-3-isopropylmalate = (2S)-2-isopropylmalate [RHEA:32287]
Step 3 of 4: 3-isopropylmalate dehydrogenase (EC 1.1.1.85). Genes: leuB (Ga0061067_10668, A0A0K6I123)
  (2R,3S)-3-isopropylmalate + NAD(+) = 4-methyl-2-oxopentanoate + CO2 + NADH [RHEA:32271]
Step 4 of 4: branched-chain-amino-acid transaminase (EC 2.6.1.42). Genes: ilvE (Ga0061067_101332, A0A0K6HN30)
  L-isoleucine + 2-oxoglutarate = (S)-3-methyl-2-oxopentanoate + L-glutamate [RHEA:24801]
  L-valine + 2-oxoglutarate = 3-methyl-2-oxobutanoate + L-glutamate [RHEA:24813]
  L-leucine + 2-oxoglutarate = 4-methyl-2-oxopentanoate + L-glutamate [RHEA:18321]

Pathway: L-leucine biosynthesis (amino-acid biosynthesis) in Pannonibacter indicus.
